Organism: Magnaporthiopsis poae ATCC 64411. Proteins placed by automatic annotation (unreviewed entries).

Sub-pathway: betaine aldehyde from choline (monooxygenase route)
Step 1 of 1: choline monooxygenase (EC 1.14.15.7). Genes: MAPG_12059 (A0A0C4EGR6)
  choline + 2 reduced [2Fe-2S]-[ferredoxin] + O2 + 2 H(+) = betaine aldehyde hydrate + 2 oxidized [2Fe-2S]-[ferredoxin] + H2O [RHEA:17769]

Pathway: betaine biosynthesis via choline pathway (amine and polyamine biosynthesis) in Magnaporthiopsis poae ATCC 64411.
